Amino acid metabolism > degradation > branched-chain amino acid > acyl-CoA dehydrogenase oxidation > electron transfer flavoprotein-ubiquinone oxidoreductase (ETF-QO)
Cucumis sativus L., MapMan bin assignment (PLAZA 5.0)

Identifier: 4.2.7.8.2
Parent bin: Amino acid metabolism > degradation > branched-chain amino acid > acyl-CoA dehydrogenase oxidation

Genes assigned to this bin (1):
- CsaV3_3G015950
